Pathway: Porphyrin metabolism - Maridesulfovibrio salexigens
KEGG pathway dsa00860
Organism: Maridesulfovibrio salexigens (Prokaryotes > Bacteria > Thermodesulfobacteriota > Maridesulfovibrio)
Projected from a reference pathway through KEGG orthologs, so not all of it need apply to this organism.
Class: Metabolism > Metabolism of cofactors and vitamins

Porphyrins are a group of chemical compounds with the backbone ring structure consisting of four linked pyrrole units. Metal complexes of porphyrins, as well as those of corrinoids with the one-carbon shorter ring structure, play important biological roles. They include iron-containing heme, magnesium-containing chlorophyll, nickel-containing coenzyme F430 and cobalt-containing cobamide (such as vitamin B12 coenzyme) as shown in this map.

[Heme biosynthesis, archaea, siroheme => heme (module M00847, complete in this genome)]
Step 1: Siroheme => 12,18-Didecarboxysiroheme. Siroheme <=> 12,18-Didecarboxysiroheme + 2 CO2 (R12000, EC 4.1.1.111). Catalysed by siroheme decarboxylase: Desal_0752, Desal_1239.
Step 2: 12,18-Didecarboxysiroheme <=> Fe-coproporphyrin III (R12001). Catalysed by Fe-coproporphyrin III synthase: Desal_1242.
Step 3: Fe-coproporphyrin III => Heme. Fe-coproporphyrin III + 2 S-Adenosyl-L-methionine <=> Heme + 2 CO2 + 2 5'-Deoxyadenosine + 2 L-Methionine (R12002, EC 1.3.98.6). Catalysed by AdoMet-dependent heme synthase: Desal_1240.

[Cobalamin biosynthesis, anaerobic, uroporphyrinogen III => sirohydrochlorin => cobyrinate a,c-diamide (module M00924, partly present)]
Step 1: Uroporphyrinogen III => Precorrin 2. 2 S-Adenosyl-L-methionine + Uroporphyrinogen III <=> 2 S-Adenosyl-L-homocysteine + Precorrin 2 (R03194, EC 2.1.1.107). Catalysed by uroporphyrinogen III methyltransferase / synthase: Desal_0251.
Step 2: Precorrin 2 => Sirohydrochlorin. Precorrin 2 + NAD+ <=> Sirohydrochlorin + NADH + H+ (R03947, EC 1.3.1.76). Catalysed by precorrin-2 dehydrogenase: Desal_1968.
Step 3: Sirohydrochlorin => Cobalt-sirohydrochlorin. Sirohydrochlorin + Cobalt ion <=> Cobalt-sirohydrochlorin + 2 H+ (R05807, EC 4.99.1.3). Catalysed by sirohydrochlorin cobaltochelatase: Desal_2307, Desal_2802.
Step 4: Cobalt-sirohydrochlorin => Cobalt-factor III. Cobalt-sirohydrochlorin + S-Adenosyl-L-methionine <=> Cobalt-factor III + S-Adenosyl-L-homocysteine (R05808, EC 2.1.1.151). Catalysed by precorrin-2/cobalt-factor-2 C20-methyltransferase: Desal_2303.
Step 5: Cobalt-factor III => Cobalt-precorrin 4. S-Adenosyl-L-methionine + Cobalt-factor III + Reduced acceptor <=> S-Adenosyl-L-homocysteine + Cobalt-precorrin 4 + Acceptor (R11580, EC 2.1.1.272). Catalysed by precorrin-3B C17-methyltransferase / cobalt-factor III methyltransferase: Desal_0755.
Step 6: Cobalt-precorrin 4 => Cobalt-precorrin 5A. Cobalt-precorrin 4 + S-Adenosyl-L-methionine <=> Cobalt-precorrin 5A + S-Adenosyl-L-homocysteine (R05810, EC 2.1.1.271). Catalysed by precorrin-4/cobalt-precorrin-4 C11-methyltransferase: Desal_0264.
Step 7: Cobalt-precorrin 5A => Cobalt-precorrin 5B. Cobalt-precorrin 5A + H2O <=> Cobalt-precorrin 5B + Acetaldehyde (R07772, EC 3.7.1.12). Catalysed by cobalt-precorrin 5A hydrolase: Desal_0754.
Step 8: Cobalt-precorrin 5B => Cobalt-precorrin 6. Cobalt-precorrin 5B + S-Adenosyl-L-methionine <=> Cobalt-precorrin 6 + S-Adenosyl-L-homocysteine (R07773, EC 2.1.1.195). Catalysed by cobalt-precorrin-5B (C1)-methyltransferase: Desal_0267.
Step 9: Cobalt-precorrin 6 => Cobalt-dihydro-precorrin 6. Reaction R05812. No gene is listed for this step.
Step 10: Cobalt-dihydro-precorrin 6 => Cobalt-precorrin 7. Cobalt-dihydro-precorrin 6 + S-Adenosyl-L-methionine <=> Cobalt-precorrin 7 + S-Adenosyl-L-homocysteine + CO2 (R07774, EC 2.1.1.196). Catalysed by precorrin-6B C5,15-methyltransferase / cobalt-precorrin-6B C5,C15-methyltransferase: Desal_0265.
Step 11: Cobalt-precorrin 7 => Cobalt-precorrin 8. Cobalt-precorrin 7 + S-Adenosyl-L-methionine <=> Cobalt-precorrin 8 + S-Adenosyl-L-homocysteine (R07775, EC 2.1.1.289). Catalysed by precorrin-6B C5,15-methyltransferase / cobalt-precorrin-6B C5,C15-methyltransferase: Desal_0265.
Step 12: Cobalt-precorrin 8 <=> Cobyrinate (R05814, EC 5.4.99.60). Catalysed by precorrin-8X/cobalt-precorrin-8 methylmutase: Desal_1524.
Step 13: Cobyrinate => Cob(II)yrinate a,c diamide. Cobyrinate + 2 L-Glutamine + 2 ATP + 2 H2O <=> Cob(II)yrinate a,c diamide + 2 L-Glutamate + 2 ADP + 2 Orthophosphate (R05815, EC 6.3.5.11). Catalysed by cobyrinic acid a,c-diamide synthase: Desal_0269, Desal_0790.

[Cobalamin biosynthesis, cobyrinate a,c-diamide => cobalamin (module M00122, partly present)]
Step 1: Cob(II)yrinate a,c diamide => Adenosyl cobyrinate a,c diamide. Reaction R12184. No gene is listed for this step.
Step 2: Adenosyl cobyrinate a,c diamide => Adenosyl cobyrinate hexaamide. Adenosyl cobyrinate a,c diamide + 4 L-Glutamine + 4 ATP + 4 H2O <=> Adenosyl cobyrinate hexaamide + 4 L-Glutamate + 4 Orthophosphate + 4 ADP (R05225, EC 6.3.5.10). Catalysed by adenosylcobyric acid synthase: Desal_3482.
Step 3: Adenosyl cobyrinate hexaamide => Adenosyl cobinamide. ATP + Adenosyl cobyrinate hexaamide + (R)-1-Aminopropan-2-ol <=> ADP + Orthophosphate + Adenosyl cobinamide (R07302, EC 6.3.1.10). Catalysed by adenosylcobinamide-phosphate synthase: Desal_1613.
Step 4: Adenosyl cobinamide => Adenosyl cobinamide phosphate. Adenosyl cobinamide + ATP <=> Adenosyl cobinamide phosphate + ADP (R05221, EC 2.7.1.156). Catalysed by adenosylcobinamide kinase / adenosylcobinamide-phosphate guanylyltransferase: Desal_2963. Alternatively: Adenosyl cobinamide + GTP <=> Adenosyl cobinamide phosphate + GDP (R06558, EC 2.7.1.156). Catalysed by adenosylcobinamide kinase / adenosylcobinamide-phosphate guanylyltransferase: Desal_2963.
- Alternative to steps 3-4: Adenosyl cobyrinate hexaamide => Adenosyl cobinamide phosphate. Adenosyl cobyrinate hexaamide + D-1-Aminopropan-2-ol O-phosphate + ATP <=> Adenosyl cobinamide phosphate + ADP + Orthophosphate (R06529, EC 6.3.1.10). Catalysed by adenosylcobinamide-phosphate synthase: Desal_1613.
Step 5: Adenosyl cobinamide phosphate => Adenosine-GDP-cobinamide. Adenosyl cobinamide phosphate + GTP <=> Adenosine-GDP-cobinamide + Diphosphate (R05222, EC 2.7.7.62). Catalysed by adenosylcobinamide kinase / adenosylcobinamide-phosphate guanylyltransferase: Desal_2963.
Step 6: New starting compound: Dimethylbenzimidazole => N1-(5-Phospho-alpha-D-ribosyl)-5,6-dimethylbenzimidazole. Nicotinate D-ribonucleotide + Dimethylbenzimidazole <=> Nicotinate + N1-(5-Phospho-alpha-D-ribosyl)-5,6-dimethylbenzimidazole + H+ (R04148, EC 2.4.2.21). Catalysed by nicotinate-nucleotide--dimethylbenzimidazole phosphoribosyltransferase: Desal_0639.
Step 7: N1-(5-Phospho-alpha-D-ribosyl)-5,6-dimethylbenzimidazole => alpha-Ribazole. Reaction R04594. No gene is listed for this step.
Step 8: Adenosine-GDP-cobinamide + alpha-Ribazole => Cobamide coenzyme. Cobamide coenzyme + GMP <=> Adenosine-GDP-cobinamide + alpha-Ribazole (R05223, EC 2.7.8.26). Catalysed by adenosylcobinamide-GDP ribazoletransferase: Desal_3687.

[Siroheme biosynthesis, glutamyl-tRNA => siroheme (module M00846, partly present)]
Step 1: L-Glutamyl-tRNA(Glu) => (S)-4-Amino-5-oxopentanoate. L-Glutamyl-tRNA(Glu) + NADPH + H+ <=> (S)-4-Amino-5-oxopentanoate + tRNA(Glu) + NADP+ (R04109, EC 1.2.1.70). Catalysed by glutamyl-tRNA reductase: Desal_1970.
Step 2: (S)-4-Amino-5-oxopentanoate => 5-Aminolevulinate. 5-Aminolevulinate <=> (S)-4-Amino-5-oxopentanoate (R02272, EC 5.4.3.8). Catalysed by glutamate-1-semialdehyde 2,1-aminomutase: Desal_0753.
Step 3: 5-Aminolevulinate => Porphobilinogen. 2 5-Aminolevulinate <=> Porphobilinogen + 2 H2O (R00036, EC 4.2.1.24). Catalysed by porphobilinogen synthase: Desal_1241.
Step 4: Porphobilinogen => Hydroxymethylbilane. 4 Porphobilinogen + H2O <=> Hydroxymethylbilane + 4 Ammonia (R00084, EC 2.5.1.61). Catalysed by hydroxymethylbilane synthase: Desal_0642.
Step 5: Hydroxymethylbilane => Uroporphyrinogen III. Hydroxymethylbilane <=> Uroporphyrinogen III + H2O (R03165, EC 4.2.1.75). Catalysed by uroporphyrinogen III methyltransferase / synthase: Desal_0251.
Step 6: Uroporphyrinogen III => Precorrin 2. Reaction R03194 (Desal_0251), as in step 1 of module M00924.
Step 7: Precorrin 2 => Sirohydrochlorin. Reaction R03947 (Desal_1968), as in step 2 of module M00924.
Step 8: Sirohydrochlorin => Siroheme. Reaction R02864. No gene is listed for this step.

[Cobalamin biosynthesis, aerobic, uroporphyrinogen III => precorrin 2 => cobyrinate a,c-diamide (module M00925, partly present)]
Step 1: Uroporphyrinogen III => Precorrin 2. Reaction R03194 (Desal_0251), as in step 1 of module M00924.
Step 2: Precorrin 2 => Precorrin 3A. S-Adenosyl-L-methionine + Precorrin 2 <=> S-Adenosyl-L-homocysteine + Precorrin 3A + H+ (R03948, EC 2.1.1.130). Catalysed by precorrin-2/cobalt-factor-2 C20-methyltransferase: Desal_2303.
Step 3: Precorrin 3A => Precorrin 3B. Reaction R05217. No gene is listed for this step.
Step 4: Precorrin 3B => Precorrin 4. S-Adenosyl-L-methionine + Precorrin 3B <=> S-Adenosyl-L-homocysteine + Precorrin 4 (R05180, EC 2.1.1.131). Catalysed by precorrin-3B C17-methyltransferase / cobalt-factor III methyltransferase: Desal_0755.
Step 5: Precorrin 4 => Precorrin 5. S-Adenosyl-L-methionine + Precorrin 4 <=> S-Adenosyl-L-homocysteine + Precorrin 5 (R05181, EC 2.1.1.133). Catalysed by precorrin-4/cobalt-precorrin-4 C11-methyltransferase: Desal_0264.
Step 6: Precorrin 5 => Precorrin 6X. Reaction R05219. No gene is listed for this step.
Step 7: Precorrin 6X => Precorrin 6Y. Reaction R05150. No gene is listed for this step.
Step 8: Precorrin 6Y => Precorrin 8X. 2 S-Adenosyl-L-methionine + Precorrin 6Y <=> 2 S-Adenosyl-L-homocysteine + Precorrin 8X + CO2 (R05149, EC 2.1.1.132). Catalysed by precorrin-6B C5,15-methyltransferase / cobalt-precorrin-6B C5,C15-methyltransferase: Desal_0265.
Step 9: Precorrin 8X <=> Hydrogenobyrinate (R05177, EC 5.4.99.61). Catalysed by precorrin-8X/cobalt-precorrin-8 methylmutase: Desal_1524.
Step 10: Hydrogenobyrinate => Hydrogenobyrinate a,c diamide. Hydrogenobyrinate + 2 L-Glutamine + 2 ATP + 2 H2O <=> Hydrogenobyrinate a,c diamide + 2 Orthophosphate + 2 L-Glutamate + 2 ADP (R05224, EC 6.3.5.9). Catalysed by cobyrinic acid a,c-diamide synthase: Desal_0269, Desal_0790.
Step 11: Hydrogenobyrinate a,c diamide => Cob(II)yrinate a,c diamide. Reaction R05227. No gene is listed for this step.

[Further reactions]
- L-Glutamate => L-Glutamyl-tRNA(Glu). tRNA(Glu) + L-Glutamate + ATP <=> L-Glutamyl-tRNA(Glu) + Diphosphate + AMP (R05578, EC 6.1.1.17). Catalysed by glutamyl-tRNA synthetase: Desal_0671.

[Compounds on the reference map, across all species]
L-Glutamate; Heme; Glycine; L-Threonine; Cobamide coenzyme; 5-Aminolevulinate; Bilirubin; Biliverdin; Cytochrome c; Cob(II)alamin; Siroheme; Cob(I)alamin; Porphobilinogen; Aquacob(III)alamin; Hydroxymethylbilane; Uroporphyrinogen III; Protoporphyrinogen IX; Hemoglobin; Chlorophyllide; Protoporphyrin; Precorrin 2; Uroporphyrin III; 4,5-Dioxopentanoate; Cyanocobalamin; Protochlorophyllide; L-Glutamyl-tRNA(Glu); Transferrin[Fe(II)]2; Dimethylbenzimidazole; Transferrin[Fe(III)]2; (R)-1-Aminopropan-2-ol; Coproporphyrinogen III; Aminoimidazole ribotide; Magnesium protoporphyrin; (S)-4-Amino-5-oxopentanoate; D-1-Aminopropan-2-ol O-phosphate; Magnesium protoporphyrin monomethyl ester; N1-(5-Phospho-alpha-D-ribosyl)-5,6-dimethylbenzimidazole; Chlorophyll a; Chlorophyll b; Uroporphyrinogen I; Uroporphyrin I; Coproporphyrinogen I; Coproporphyrin I; Coproporphyrin III; Precorrin 3A; Cobyrinate; Cobinamide; alpha-Ribazole; Coenzyme F430; Sirohydrochlorin; Apoferritin; Apotransferrin; Oxyhemoglobin; Myoglobin; Cytochrome a; Catalase; Peroxidase; (3Z)-Phycocyanobilin; Bilirubin beta-diglucuronide; L-Urobilinogen; I-Urobilinogen; D-Urobilinogen; L-Urobilin; Urobilin; D-Urobilin; Pheophytin a; Bacteriopheophytin; (3Z)-Phycoerythrobilin; (3Z)-Phytochromobilin; Precorrin 6Y; Precorrin 6X; Hydrogenobyrinate; Precorrin 3B; Precorrin 4; Precorrin 8X; Precorrin 5; Hydrogenobyrinate a,c diamide; Cob(II)yrinate a,c diamide; Cob(I)yrinate a,c diamide; Adenosyl cobyrinate a,c diamide; Adenosyl cobyrinate hexaamide; Adenosyl cobinamide; Adenosyl cobinamide phosphate; Adenosine-GDP-cobinamide; Bacteriochlorophyll a; Bacteriochlorophyll b; Cobalt-sirohydrochlorin; Cobalt-precorrin 4; Cobalt-precorrin 6; Cobalt-dihydro-precorrin 6; Cobalt-precorrin 8; 15,16-Dihydrobiliverdin; 13(1)-Hydroxy-magnesium-protoporphyrin IX 13-monomethyl ester; 13(1)-Oxo-magnesium-protoporphyrin IX 13-monomethyl ester; Divinylprotochlorophyllide; Divinyl chlorophyllide a; Divinylchlorophyll a; Zn-Bacteriochlorophyll a; L-Threonine O-3-phosphate; Fe2+; Fe3+; Heme A; Heme O; Cobalt-precorrin 5A; Cobalt-precorrin 5B; Cobalt-precorrin 7; 7(1)-Hydroxychlorophyllide a; Chlorophyllide b; Cobalt-factor III; Pheophorbide a; Red chlorophyll catabolite; Pyropheophorbide a; Primary fluorescent chlorophyll catabolite; 7(1)-Hydroxychlorophyll a; 3-Vinylbacteriochlorophyllide a; 3-Hydroxyethylbacteriochlorophyllide a; 3-Hydroxyethylchlorophyllide a; Bacteriochlorophyllide a; Bacteriochlorophyllide b; 8-Ethyl-12-methyl-3-vinylbacteriochlorophyllide d; Bacteriochlorophyllide d; Bacteriochlorophyllide c; Bacteriochlorophyll d; Bacteriochlorophyll c; Ferritin; 5-Oxo-delta-bilirubin; Geranylgeranyl bacteriochlorophyllide a; Fe-coproporphyrin III; 8,12-Diethyl-3-vinylbacteriochlorophyllide d; 12-Ethyl-8-propyl-3-vinylbacteriochlorophyllide d; 12-Ethyl-8-isobutyl-3-vinylbacteriochlorophyllide d; 8-Ethyl-12-methylbacteriochlorophyllide d; 8,12-Diethylbacteriochlorophyllide d; 12-Ethyl-8-propylbacteriochlorophyllide d; 12-Ethyl-8-isobutylbacteriochlorophyllide d; Geranylgeranyl bacteriochlorophyllide b; Nickel-sirohydrochlorin; Nickel-sirohydrochlorin a,c-diamide; 15,17(3)-Seco-F430-17(3)-acid; Bacteriochlorophyllide e; Biliverdin-IX-delta; Biliverdin-IX-beta; 5-Hydroxybenzimidazole; 12,18-Didecarboxysiroheme; Dihydro-heme d1; Heme d1; 5-Methoxybenzimidazole; 5-Methoxy-6-methylbenzimidazole

[Modules complete in this genome]
- Heme biosynthesis, archaea, siroheme => heme (M00847)

[Related pathways]
- Purine metabolism; Alanine, aspartate and glutamate metabolism; Glycine, serine and threonine metabolism; Riboflavin metabolism
